L-isoleucine biosynthesis in Burkholderia ambifaria AMMD

Class: Amino-acid biosynthesis. Proteins placed by automatic annotation (unreviewed entries).

Sub-pathway: 2-oxobutanoate from L-threonine
Step 1 of 1: threonine ammonia-lyase (EC 4.3.1.19). Genes: ilvA (Bamb_2787, Q0BBY0)
  L-threonine = 2-oxobutanoate + NH4(+) [RHEA:22108]

Sub-pathway: L-isoleucine from 2-oxobutanoate
Step 1 of 4: acetolactate synthase (EC 2.2.1.6). Genes: Bamb_2303 (Q0BDB4), Bamb_2302 (Q0BDB5)
  2 pyruvate + H(+) = (2S)-2-acetolactate + CO2 [RHEA:25249]
Step 3 of 4: dihydroxy-acid dehydratase (EC 4.2.1.9). Genes: ilvD (Bamb_2511, Q0BCQ6)
  (2R)-2,3-dihydroxy-3-methylbutanoate = 3-methyl-2-oxobutanoate + H2O [RHEA:24809]
  (2R,3R)-2,3-dihydroxy-3-methylpentanoate = (S)-3-methyl-2-oxopentanoate + H2O [RHEA:27694]
Step 3 of 4: dihydroxy-acid dehydratase (EC 4.2.1.9). Genes: ilvD (Bamb_3546, Q0B9S3)
  (2R,3R)-2,3-dihydroxy-3-methylpentanoate = (S)-3-methyl-2-oxopentanoate + H2O [RHEA:27694]
  (2R)-2,3-dihydroxy-3-methylbutanoate = 3-methyl-2-oxobutanoate + H2O [RHEA:24809]
Step 4 of 4: branched-chain-amino-acid transaminase (EC 2.6.1.42). Genes: ilvE (Bamb_2678, Q0BC89)
  L-isoleucine + 2-oxoglutarate = (S)-3-methyl-2-oxopentanoate + L-glutamate [RHEA:24801]
  L-leucine + 2-oxoglutarate = 4-methyl-2-oxopentanoate + L-glutamate [RHEA:18321]
  L-valine + 2-oxoglutarate = 3-methyl-2-oxobutanoate + L-glutamate [RHEA:24813]
Step 4 of 4: branched-chain-amino-acid transaminase (EC 2.6.1.42). Genes: Bamb_6410 (Q0B1L9)
  L-isoleucine + 2-oxoglutarate = (S)-3-methyl-2-oxopentanoate + L-glutamate [RHEA:24801]
  L-valine + 2-oxoglutarate = 3-methyl-2-oxobutanoate + L-glutamate [RHEA:24813]
  L-leucine + 2-oxoglutarate = 4-methyl-2-oxopentanoate + L-glutamate [RHEA:18321]
